A KEGG organism pathway
Organism: Methanococcoides methylutens (Prokaryotes > Archaea > Methanobacteriota > Methanococcoides)
Genes are placed on KEGG's reference pathway by orthology. The organism may not use every step.

## Reactions
- Benzoyl phosphate => Benzoate. Benzoyl phosphate + H2O <=> Benzoate + Orthophosphate (R01421, EC 3.6.1.7). Catalysed by acylphosphatase: MCMEM_1799.
- Phenol => 4-Hydroxybenzoate. 4-Hydroxybenzoate <=> Phenol + CO2 (R01238, EC 4.1.1.61). Catalysed by flavin prenyltransferase: MCMEM_1899.
- Benzamide => Benzoate. Benzamide + H2O <=> Benzoate + Ammonia (R05590, EC 3.5.1.4). Catalysed by amidase: MCMEM_1022.

Name of this pathway: Aminobenzoate degradation - Methanococcoides methylutens
KEGG pathway mmet00627
Class: Metabolism > Xenobiotics biodegradation and metabolism
